Organism: Calcarius ornatus. Proteins placed by automatic annotation (unreviewed entries).

Member: 4-hydroxybenzoate polyprenyltransferase (EC 2.5.1.39). Genes: Ubiad1 (CALORN_R03838, A0A852A5Q3)
  menadiol + (2E,6E,10E)-geranylgeranyl diphosphate = menaquinol-4 + diphosphate [RHEA:74083]
  all-trans-decaprenyl diphosphate + 4-hydroxybenzoate = 4-hydroxy-3-(all-trans-decaprenyl)benzoate + diphosphate [RHEA:44564]

Pathway: menaquinone biosynthesis (quinol/quinone metabolism) in Calcarius ornatus.
